Exchange and demand reactions in Pseudoalteromonas byunsanensis JCM 12483
Subsystem of EMBL GEMs Pseudoalteromonas byunsanensis JCM 12483, a genome-scale metabolic model of Pseudoalteromonas byunsanensis JCM 12483. It holds 223 reactions.

Boundary reactions, extracellular space, both ways: D-Glucose; H2O; 2',3'-Cyclic AMP; 2',3'-Cyclic CMP; 2',3'-Cyclic GMP; 2',3'-Cyclic UMP; H+; Bicarbonate; 2-Phosphoglycolate; 3,4-Dihydroxybenzoate; 3,4-Dihydroxyphenylacetaldehyde; L-Leucine; 3'-AMP; 3'-cmp; 3'-GMP; 3-Oxoadipate; L-alanine-D-glutamate-meso-2,6-diaminoheptanedioate; 3'-UMP; 4-Hydroxybenzoate; L-Alanine; Chloride; L-alanine-D-glutamate-meso-2,6-diaminoheptanedioate-D-alanine; Dextrin; Starch; L-Arabinose; 4-Aminobutanoate; Acetoacetate; Acetaldehyde; N-Acetyl-D-galactosamine 1-phosphate; N-Acetyl-D-glucosamine 1-phosphate; Acetate; Choline; Phosphate; O-Acetyl-L-serine; Adenosine; Inosine; Ammonium; Adenine; Agmatine; L-Malate; D-Alanyl-D-alanine; L-Asparagine; L-Cysteine; D-Alanine; L-Glutamine; Glycine; L-Serine; L-Threonine; L-Arginine; Allantoin; AMP; Cys-Gly; Maltose; Maltotriose; Amylose (n=300 repeat units, alpha-1,4-glc); N-Acetyl-D-glucosamine(anhydrous)N-Acetylmuramic acid; D Arabinose; Fe3+; L-Lysine; Ornithine; L-Aspartate; Arsenite; Arsenate; Potassium; L-Proline; Methanol; Butyrate (n-C4:0); Benzoate; Calcium; N,N'-diacetylchitobiose; Citrate; Magnesium; Mn2+; Co2+; Zinc; Succinate; Formate; Cold adapted KDO(2)-lipid (A); Oxalate; CMP; CO2; Cu2+; Hydrogen cyanide; O2; L-Glutamate; Cytidine; Deoxyadenosine; Deoxyinosine; DAMP; Decanoate (n-C10:0); DCMP; Deoxycytidine; Dodecanoate (n-C12:0); 2-Dehydro-3-deoxy-D-gluconate; DGMP; Deoxyguanosine; Dihydroxyacetone; DIMP; Dimethyl sulfide; Dimethyl sulfoxide; Dopamine; D-Serine; DTMP; DUMP; Deoxyuridine; Hexadecanoate (n-C16:0); Hexadecenoate (n-C16:1); Octadecanoate (n-C18:0); Octadecenoate (n-C18:1); Tetradecanoate (n-C14:0); Ethanolamine; Ethanol; H2; Formaldehyde; Fe2+; Enterochelin; Fe-enterobactin; Ferrioxamine-B-fe; Ferrioxamine-B; Formamide; D-Fructose; Fumarate; D-Glucose 1-phosphate; Sn-Glycero-3-phosphocholine; Sn-Glycero-3-phosphoethanolamine; Glycerophosphoglycerol; Sn-Glycero-3-phospho-1-inositol; Glycerophosphoserine; Alpha-D-Galactose 1-phosphate; D-Galactose; Galactitol; Reduced glutathione; D-Gluconate; D-Glucarate; D-Glucuronate 1-phosphate; D-Glucuronate; Glycerol 3-phosphate; Glycine betaine; Glycerol 2-phosphate; Glycolate; Glycogen (n=1500 repeat units) (glc alpha 1,4/6 glc); Glycerol; 4-Amino-4-deoxy-L-arabinose modified core oligosaccharide lipid A (G. metallireducens, variant 1); GMP; Guanosine; Oxidized glutathione; Hydrogen peroxide; Guanine; Hydrogen sulfide; L-Histidine.
Boundary reactions, extracellular space, both ways: L-Homoserine; 4-Hydroxyphenylacetate; Hypoxanthine; Hexanoate (n-C6:0); Taurine; Isobutyrate; L-Isoleucine; IMP; Indole; Myo-Inositol; KDO(2)-lipid IV(A); Lactose; L-alanine-D-glutamate; L-alanine-L-glutamate; KDO(2)-lipid (A); L-Lactate; Laminaribiose; Laminarin (n=30 repeat units, beta -1,3 glc); Undecaprenyl diphosphate; Nitrous oxide; Nicotinate; NMN; Nitrite; UMP; N Ribosylnicotinamide C11H15N2O5; Nitrate; Nitric oxide; Uridine; Oxaloacetate; Octanoate (n-C8:0); Phenylacetaldehyde; (R)-Pantothenate; Propionate (n-C3:0); L-Prolinylglycine; Putrescine; Pyridoxamine; Pyridoxine; Pyruvate; Quinate; UDPglucose; Sulfate; L-Tyrosine; L-Valine; Spermidine; Thiocyanate; UDPgalactose; Urea; D-Sorbitol; Sulfite; Sulfur; Sucrose; D-tartrate; Tetrathionate; Thymidine; Trimethylamine; Trimethylamine N-oxide; Toluene; Trehalose; Thiosulfate; Tetradecenoate (n-C14:1); UDP-N-acetyl-D-glucosamine; Undecaprenyl phosphate; UDP-N-acetyl-D-galactosamine; UDP-D-glucuronate; Xanthine; Xanthosine 5'-phosphate; Xanthosine.
Boundary reactions, cytosol, leaves the system: 2-Octaprenyl-6-hydroxyphenol; 4-Hydroxy-benzyl alcohol; 5'-deoxyribose; Heme O; Lipoate (protein bound); Siroheme.